EMBL GEMs Marivita cryptomonadis CL SK44: Galactose metabolism
Organism: Marivita cryptomonadis CL SK44
3 reactions.
The model file names no subsystems; reactions are grouped by the subsystem or pathway that their identifiers have in BiGG, VMH, KEGG or MetaCyc, so a group may be only a fragment of its pathway.

reaction | equation | compartment | EC | gene rule | PMID
GALT: Galactose 1 phosphate uridylyltransferase | Alpha-D-Galactose 1-phosphate + H+ + UTP ⇌ Diphosphate + UDPgalactose | cytosol | 2.7.7.64 | - | -
GLCAASE3: Beta-glucuronidase (tryptophanyl) | H2O + Tryptophanyl-beta-D-glucuronide → D-Glucuronate + H+ + L-Tryptophan | cytosol | - | - | -
GLCURT: Glucuronosyltransferase (tryptophanyl) | L-Tryptophan + UDP-D-glucuronate ⇌ UDP + Tryptophanyl-beta-D-glucuronide | cytosol | - | - | -